Degradation of flavonoids - Mycobacterium florentinum
KEGG pathway mfj00946
Organism: Mycobacterium florentinum (Prokaryotes > Bacteria > Actinomycetota > Mycobacterium)
Genes are placed on KEGG's reference pathway by orthology. The organism may not use every step.
Class: Metabolism > Biosynthesis of other secondary metabolites

## Reactions
* Daidzin => Daidzein. Daidzin + H2O <=> Daidzein + beta-D-Glucose (R13051, EC 3.2.1.21). Catalysed by beta-glucosidase: bglS (MFLOJ_31410).
* Genistin => Genistein. Genistin + H2O <=> Genistein + beta-D-Glucose (R13052, EC 3.2.1.21). Catalysed by beta-glucosidase: bglS.
* Isoquercitrin => Quercetin. Isoquercitrin + H2O <=> Quercetin + beta-D-Glucose (R13065, EC 3.2.1.21). Catalysed by beta-glucosidase: bglS.
* Naringenin 7-O-beta-D-glucoside => Naringenin. Naringenin 7-O-beta-D-glucoside + H2O <=> Naringenin + beta-D-Glucose (R13081, EC 3.2.1.21). Catalysed by beta-glucosidase: bglS.
